Pathway: Necroptosis - Serinus canaria (common canary)
KEGG pathway scan04217
Organism: Serinus canaria (common canary) (Eukaryotes > Animals > Birds > Passeriformes)
Derived from the reference map by orthology, which does not show that the pathway is active here.
Class: Cellular Processes > Cell growth and death

Necroptosis is a programmed form of necrosis. It can be initiated by different stimuli, such as tumor necrosis factor (TNF), TNF-related apoptosis-inducing ligand (TRAIL), Fas ligand (FasL), interferon (IFN), LPS, viral DNA or RNA, DNA-damage agent and requires the kinase activity of receptor-interacting protein 1 (RIPK1) and RIPK3. Its execution involves ROS generation, calcium overload, the opening of the mitochondrial permeability transition pore, mitochondrial fission, inflammatory response and chromatinolysis. Necroptosis participates in many pathogenesis of diseases, including neurological diseases, retinal disorders, acute kidney injury, inflammatory diseases and microbial infections.

Interactions and regulation (reference wiring, genes placed by orthology)
- CYBB activates CAMK2G group (CAMK2G, CAMK2D, CAMK2A, CAMK2B).
- CAMK2G group indirectly activates the complex of SLC25A6/SLC25A5/SLC25A4 + VDAC1/VDAC2/VDAC3 + PPID.
- TNFSF10 activates 103824423 [TNFRSF10A_B]/103827017 [TNFRSF10A_B].
- 103824423 [TNFRSF10A_B]/103827017 [TNFRSF10A_B] activates RIPK1.
- TNFRSF1A activates TRADD.
- TRADD binds TRAF2/TRAF5 and RIPK1.
- TRAF2/TRAF5 binds XIAP/103827281 [BIRC2_3].
- XIAP/103827281 [BIRC2_3] inhibits RIPK1 by ubiquitination.
- SPATA2L/SPATA2 activates CYLD/103826296 [CYLD].
- CYLD/103826296 [CYLD] activates RIPK1.
- FADD binds CASP8/103814506 [CASP8].
- CASP8/103814506 [CASP8] inhibits CYLD/103826296 [CYLD] and RIPK1.
- CFLAR inhibits CASP8/103814506 [CASP8].
- The complex of VDAC1/VDAC2/VDAC3 + PPID binds SLC25A6/SLC25A5/SLC25A4.
- FASLG activates FAS.
- IFNK group (IFNK, IFNG, 103819513 [IFNA], 108962800 [IFNB]) activates IFNAR1 group (IFNAR1, IFNAR2, IFNGR1, IFNGR2).
- IFNAR1 group activates JAK1 group (JAK1, JAK2, TYK2, 103815215 [JAK1]).
- JAK1 group activates STAT1 group (STAT1, STAT3, STAT4, STAT6, 103821589 [STAT5B]).
- STAT1 group induces expression of EIF2AK2 and RIPK1.
- RIPK1 indirectly inhibits SLC25A6/SLC25A5/SLC25A4.
- EIF2AK2 activates RIPK1.
- TLR4 activates TICAM2.
- TICAM2 activates TICAM1.
- USP21 activates RIPK1.
- SQSTM1 activates RIPK1.
- HSP90AB1/HSP90AA1 activates RIPK1.
- Calcium cation activates PLA2G4A group (PLA2G4A, PLA2G4F, PLA2G4B, 103826647 [PLA2G4], 103826648 [PLA2G4], 103826650 [PLA2G4], 103826977 [PLA2G4], 103826978 [PLA2G4], 103826979 [PLA2G4], 103826981 [PLA2G4]) and CAPN11/CAPN1/CAPN2.
- MAPK8/MAPK9/MAPK10 indirectly inhibits FTH1.
- PARP1 activates Calcium cation.
- CAPN11/CAPN1/CAPN2 activates BID.
- TLR3 activates TICAM1.
- HSP90AB1/HSP90AA1 activates MLKL.
- MLKL activates PGAM5.
- PGAM5 activates DNM1L by dephosphorylation.
- 103812638 [H2A] group (103812638 [H2A], 103813338 [H2A], 103813343 [H2A], 103813346 [H2A], 103813355 [H2A], 103813361 [H2A], 103817262 [H2A], 103822714 [H2A], 103822770 [H2A], 103823728 [H2A], 103825220 [H2A], 103826028 [H2A], 115484122 [H2A], 115485216 [H2A]) binds the complex of AIFM1 + PPIA.
- CHMP2B group (CHMP2B, CHMP4B, CHMP4C, CHMP6, VPS4A, VPS4B, CHMP1B, CHMP1A, CHMP5, CHMP7) binds MLKL.
- MLKL activates TRPM7.

Genes
- GLUD1 (103814219): glutamate dehydrogenase 1, mitochondrial isoform X1 [K00261; EC 1.4.1.3]
- FTH1 (103822126): ferritin heavy chain [K00522; EC 1.16.3.1]
- PYGB (103821365): glycogen phosphorylase [K00688; EC 2.4.1.1]
- PYGL (103826310): glycogen phosphorylase [K00688; EC 2.4.1.1]
- CAPN11 (103817882): calpain-11 isoform X2 [K01367; EC 3.4.22.52]
- CAPN1 (103824981): calpain-1 catalytic subunit [K01367; EC 3.4.22.52]
- 103819060: glutamine synthetase [K01915; EC 6.3.1.2]
- GLUL (103823365): glutamine synthetase [K01915; EC 6.3.1.2]
- BCL2 (108964924): apoptosis regulator Bcl-2 isoform X2 [K02161]
- FADD (103822220): FAS-associated death domain protein [K02373]
- RIPK1 (103817591): receptor-interacting serine/threonine-protein kinase 1 [K02861; EC 2.7.11.1]
- TNFRSF1A (103812440): tumor necrosis factor receptor superfamily member 1A isoform X2 [K03158]
- TRADD (103816650): tumor necrosis factor receptor type 1-associated DEATH domain protein [K03171]
- TRAF2 (103819084): TNF receptor-associated factor 2 isoform X1 [K03173; EC 2.3.2.27]
- PPIA (103822660): peptidyl-prolyl cis-trans isomerase A [K03767; EC 5.2.1.8]
- CAPN2 (103819275): calpain-2 catalytic subunit [K03853; EC 3.4.22.53]
- HSP90AB1 (103817905): heat shock protein HSP 90-beta isoform X1 [K04079]
- HSP90AA1 (103826421): heat shock protein HSP 90-alpha [K04079]
- FASLG (103823387): tumor necrosis factor ligand superfamily member 6 [K04389]
- FAS (103814184): tumor necrosis factor receptor superfamily member 6 [K04390]
- 103814506: caspase-8-like [K04398; EC 3.4.22.61]
- CASP8 (103814507): caspase-8 isoform X1 [K04398; EC 3.4.22.61]
- MAPK8 (103813947): mitogen-activated protein kinase 8 isoform X1 [K04440; EC 2.7.11.24]
- MAPK9 (103817284): mitogen-activated protein kinase 9 isoform X1 [K04440; EC 2.7.11.24]
- MAPK10 (103826066): mitogen-activated protein kinase 10 isoform X1 [K04440; EC 2.7.11.24]
- JAK2 (103823830): tyrosine-protein kinase JAK2 [K04447; EC 2.7.10.2]
- CAMK2G (103813998): calcium/calmodulin-dependent protein kinase type II subunit gamma isoform X1 [K04515; EC 2.7.11.17]
- CAMK2D (103815714): calcium/calmodulin-dependent protein kinase type II subunit delta isoform X1 [K04515; EC 2.7.11.17]
- CAMK2A (103817304): calcium/calmodulin-dependent protein kinase type II subunit alpha isoform X1 [K04515; EC 2.7.11.17]
- CAMK2B (103822722): calcium/calmodulin-dependent protein kinase type II subunit beta [K04515; EC 2.7.11.17]
- IL1B (103822662): interleukin-1 beta isoform X2 [K04519]
- IFNG (103820410): interferon gamma [K04687]
- STAT3 (103821588): signal transducer and activator of transcription 3 isoform X2 [K04692]
- TNFSF10 (103815595): tumor necrosis factor ligand superfamily member 10 [K04721]
- 103824423: tumor necrosis factor receptor superfamily member 10A [K04722]
- 103827017: tumor necrosis factor receptor superfamily member 23-like [K04722]
- CFLAR (103814508): CASP8 and FADD-like apoptosis regulator [K04724]
- XIAP (103816388): E3 ubiquitin-protein ligase XIAP isoform X2 [K04725; EC 2.3.2.27]
- BID (103820468): BH3 interacting domain death agonist [K04726]
- AIFM1 (103816306): apoptosis-inducing factor 1 [K04727; EC 1.-.-.-]
- TRPM7 (103816033): transient receptor potential cation channel subfamily M member 7 [K04982; EC 2.7.11.1]
- IFNAR1 (103824810): interferon alpha/beta receptor 1 [K05130]
- IFNAR2 (103824806): interferon alpha/beta receptor 2 isoform X1 [K05131]
- IFNGR1 (103818469): interferon gamma receptor 1 isoform X1 [K05132]
- IFNGR2 (103824420): interferon gamma receptor 2 [K05133]
- TLR3 (103826207): toll-like receptor 3 [K05401]
- TICAM2 (115484133): TRIF-related adaptor molecule [K05409]
- 103819513: interferon alpha [K05414]
- IFNK (115485133): interferon kappa [K05414]
- 108962800: interferon beta [K05415]
- TICAM1 (103821959): TIR domain-containing adapter molecule 1 [K05842]
- VDAC1 (103817251): voltage-dependent anion-selective channel protein 1 [K05862]
- SLC25A6 (103812627): ADP/ATP translocase 3 [K05863]
- SLC25A5 (103816532): ADP/ATP translocase 2 [K05863]
- SLC25A4 (103825605): ADP/ATP translocase 1 [K05863]
- PPID (103825946): peptidyl-prolyl cis-trans isomerase D [K05864; EC 5.2.1.8]
- CYLD (103816624): ubiquitin carboxyl-terminal hydrolase CYLD isoform X1 [K08601; EC 3.4.19.12]
- 103826296: ubiquitin carboxyl-terminal hydrolase CYLD-like isoform X2 [K08601; EC 3.4.19.12]
- MLKL (103816664): mixed lineage kinase domain-like [K08849; EC 2.7.11.1]
- TRAF5 (103821528): TNF receptor-associated factor 5 isoform X1 [K09849]
- TLR4 (103819051): toll-like receptor 4 [K10160]
- HMGB1 (103827346): high mobility group protein B1 [K10802]
- 103815215: tyrosine-protein kinase JAK1-like [K11217; EC 2.7.10.2]
- JAK1 (103815217): tyrosine-protein kinase JAK1-like [K11217; EC 2.7.10.2]
- TYK2 (103825008): non-receptor tyrosine-protein kinase TYK2 [K11219; EC 2.7.10.2]
- STAT1 (103814539): signal transducer and activator of transcription 1-alpha/beta [K11220]
- STAT4 (103814538): signal transducer and activator of transcription 4 [K11222]
- 103821589: signal transducer and activator of transcription 5B [K11224]
- STAT6 (103824868): signal transducer and activator of transcription 6 [K11225]
- 103812638: histone H2A-beta, sperm-like [K11251]
- 103813338: histone H2A-IV [K11251]
- 103813343: histone H2A type 2-C [K11251]
- 103813346: histone H2A.J [K11251]
- 103813355: histone H2A-IV [K11251]
- 103813361: histone H2A [K11251]
- 103817262: core histone macro-H2A.1 isoform X1 [K11251]
- 103822714: histone H2A.V [K11251]
- 103822770: histone H2A [K11251]
- 103823728: core histone macro-H2A.2 [K11251]
- 103825220: histone H2A-IV [K11251]
- 103826028: histone H2A.Z isoform X1 [K11251]
- 115484122: histone H2A type 2-B [K11251]
- 115485216: histone H2A-like [K11251]
- TNFAIP3 (103818470): tumor necrosis factor alpha-induced protein 3 [K11859; EC 3.4.19.12]
- CHMP2B (103818350): charged multivesicular body protein 2b [K12192]
- CHMP4B (103818589): charged multivesicular body protein 4b [K12194]
- CHMP6 (103819943): charged multivesicular body protein 6 [K12195]
- VPS4A (103816909): vacuolar protein-sorting-associated protein 4 [K12196]
- VPS4B (103819384): vacuolar protein-sorting-associated protein 4 [K12196]
- CHMP1B (103816572): charged multivesicular body protein 1b [K12197]
- CHMP1A (103816896): charged multivesicular body protein 1a [K12197]
- CHMP5 (103815529): charged multivesicular body protein 5 [K12198]
- SMPD1 (103824415): sphingomyelin phosphodiesterase [K12350; EC 3.1.4.12]
- SQSTM1 (103817294): sequestosome-1 isoform X1 [K14381]
- VDAC2 (103814011): voltage-dependent anion-selective channel protein 2 [K15040]
- VDAC3 (103822679): voltage-dependent anion-selective channel protein 3 isoform X1 [K15041]
- CHMP7 (103824422): charged multivesicular body protein 7 [K15053]
- PGAM5 (103818280): serine/threonine-protein phosphatase PGAM5 [K15637; EC 3.1.3.16]
- 103827281: inhibitor of apoptosis protein [K16060]
- EIF2AK2 (103817583): interferon-induced, double-stranded RNA-activated protein kinase isoform X1 [K16195; EC 2.7.11.1]
- PLA2G4A (103814801): cytosolic phospholipase A2 isoform X1 [K16342; EC 3.1.1.4]
- PLA2G4F (103826646): cytosolic phospholipase A2 zeta isoform X1 [K16342; EC 3.1.1.4]
- 103826647: cytosolic phospholipase A2 [K16342; EC 3.1.1.4]
- 103826648: cytosolic phospholipase A2 [K16342; EC 3.1.1.4]
- 103826650: cytosolic phospholipase A2 [K16342; EC 3.1.1.4]
- 103826977: cytosolic phospholipase A2 [K16342; EC 3.1.1.4]
- 103826978: cytosolic phospholipase A2 [K16342; EC 3.1.1.4]
- 103826979: cytosolic phospholipase A2 [K16342; EC 3.1.1.4]
- 103826981: cytosolic phospholipase A2 [K16342; EC 3.1.1.4]
- PLA2G4B (103826983): cytosolic phospholipase A2 [K16342; EC 3.1.1.4]
- DNM1L (103819631): dynamin-1-like protein isoform X1 [K17065; EC 3.6.5.5]
- SPATA2L (103816897): spermatogenesis-associated protein 2 [K17595]
- SPATA2 (103818770): spermatogenesis-associated protein 2 [K17595]
- CYBB (103815785): cytochrome b-245 heavy chain [K21421; EC 1.-.-.-]
- USP21 (103825385): LOW QUALITY PROTEIN: ubiquitin carboxyl-terminal hydrolase 21 [K21634; EC 3.4.19.12]
- PARP1 (103819293): poly [ADP-ribose] polymerase 1 [K24070; EC 2.4.2.30]
- CHMP4C (103813190): charged multivesicular body protein 4c [K24782]
